# Lysine biosynthesis - Metarhizium brunneum
KEGG pathway mbrn00300
Organism: Metarhizium brunneum (Eukaryotes > Fungi > Ascomycetes > Sordariomycetes)
Derived from the reference map by orthology, which does not show that the pathway is active here.
Class: Metabolism > Amino acid metabolism

Lysine biosynthesis, AAA pathway, 2-oxoglutarate => 2-aminoadipate => lysine (module M00030, complete in this genome):
1. 2-Oxoglutarate + Acetyl-CoA => (R)-2-Hydroxybutane-1,2,4-tricarboxylate. Acetyl-CoA + H2O + 2-Oxoglutarate <=> (R)-2-Hydroxybutane-1,2,4-tricarboxylate + CoA (R00271, EC 2.3.3.14). Catalysed by homocitrate synthase: lys1_2 (26240320), lys1_3 (26243663).
2. (R)-2-Hydroxybutane-1,2,4-tricarboxylate <=> (Z)-But-1-ene-1,2,4-tricarboxylate. (R)-2-Hydroxybutane-1,2,4-tricarboxylate <=> (Z)-But-1-ene-1,2,4-tricarboxylate + H2O (R03444, EC 4.2.1.-). Catalysed by homoaconitase: G6M90_00g075090 (26241620).
3. (Z)-But-1-ene-1,2,4-tricarboxylate <=> Homoisocitrate. Homoisocitrate <=> (Z)-But-1-ene-1,2,4-tricarboxylate + H2O (R04371, EC 4.2.1.36). Catalysed by homoaconitate hydratase: LYS4_1 (26240367), LYS4_0 (26243995).
4. Homoisocitrate <=> 2-Oxoadipate. Homoisocitrate + NAD+ <=> 2-Oxoadipate + CO2 + NADH + H+ (R01934, EC 1.1.1.87). Catalysed by homoisocitrate dehydrogenase: lys12 (26242772).
5. 2-Oxoadipate <=> L-2-Aminoadipate. L-2-Aminoadipate + 2-Oxoglutarate <=> 2-Oxoadipate + L-Glutamate (R01939, EC 2.6.1.39). Catalysed by aromatic amino acid aminotransferase I / 2-aminoadipate transaminase: ARO8 (26243327).
6. L-2-Aminoadipate => L-2-Aminoadipate adenylate. L-2-Aminoadipate + ATP <=> L-2-Aminoadipate adenylate + Diphosphate (R03098, EC 1.2.1.95). Catalysed by L-2-aminoadipate reductase: lys2 (26245502).
7. L-2-Aminoadipate adenylate => alpha-Aminoadipoyl-S-acyl enzyme. L-2-Aminoadipate adenylate + Holo-Lys2 <=> alpha-Aminoadipoyl-S-acyl enzyme + AMP (R04863, EC 1.2.1.95). Catalysed by L-2-aminoadipate reductase: lys2.
8. alpha-Aminoadipoyl-S-acyl enzyme => L-2-Aminoadipate 6-semialdehyde. alpha-Aminoadipoyl-S-acyl enzyme + NADPH + H+ <=> L-2-Aminoadipate 6-semialdehyde + Holo-Lys2 + NADP+ (R04390, EC 1.2.1.95). Catalysed by L-2-aminoadipate reductase: lys2.
9. L-2-Aminoadipate 6-semialdehyde <=> N6-(L-1,3-Dicarboxypropyl)-L-lysine. N6-(L-1,3-Dicarboxypropyl)-L-lysine + NADP+ + H2O <=> L-Glutamate + L-2-Aminoadipate 6-semialdehyde + NADPH + H+ (R02315, EC 1.5.1.10). Catalysed by saccharopine dehydrogenase (NADP+, L-glutamate forming): LYS3 (26247571).
10. N6-(L-1,3-Dicarboxypropyl)-L-lysine <=> L-Lysine. N6-(L-1,3-Dicarboxypropyl)-L-lysine + NAD+ + H2O <=> L-Lysine + 2-Oxoglutarate + NADH + H+ (R00715, EC 1.5.1.7). Catalysed by saccharopine dehydrogenase (NAD+, L-lysine forming): lys3 (26238428).

Further reactions:
* L-Aspartate => 4-Phospho-L-aspartate. ATP + L-Aspartate <=> ADP + 4-Phospho-L-aspartate (R00480, EC 2.7.2.4). Catalysed by aspartate kinase: FUB3 (26241160).
* 4-Phospho-L-aspartate => L-Aspartate 4-semialdehyde. L-Aspartate 4-semialdehyde + Orthophosphate + NADP+ <=> 4-Phospho-L-aspartate + NADPH + H+ (R02291, EC 1.2.1.11). Catalysed by aspartate-semialdehyde dehydrogenase: G6M90_00g091820 (26245295).
* L-Homoserine <=> L-Aspartate 4-semialdehyde. L-Homoserine + NAD+ <=> L-Aspartate 4-semialdehyde + NADH + H+ (R01773, EC 1.1.1.3). Catalysed by homoserine dehydrogenase: DHOM (90967626).
* L-Homoserine <=> L-Aspartate 4-semialdehyde. L-Homoserine + NADP+ <=> L-Aspartate 4-semialdehyde + NADPH + H+ (R01775, EC 1.1.1.3). Catalysed by homoserine dehydrogenase: DHOM.

Modules complete in this genome:
* Lysine biosynthesis, AAA pathway, 2-oxoglutarate => 2-aminoadipate => lysine (M00030)
* Lysine biosynthesis, 2-oxoglutarate => 2-oxoadipate (M00433)
